Glycine biosynthesis in Marinomonas hwangdonensis

Class: Amino-acid biosynthesis. Proteins placed by automatic annotation (unreviewed entries).

Sub-pathway: glycine from L-serine
Step 1 of 1: glycine hydroxymethyltransferase (EC 2.1.2.1). Genes: glyA (EBI00_15595, A0A3M8PU37)
  (6R)-5,10-methylene-5,6,7,8-tetrahydrofolate + glycine + H2O = (6S)-5,6,7,8-tetrahydrofolate + L-serine [RHEA:15481]
